Fructose and mannose metabolism in Ornithinibacillus scapharcae TW25
Subsystem of EMBL GEMs Ornithinibacillus scapharcae TW25, a genome-scale metabolic model of Ornithinibacillus scapharcae TW25. It holds 3 reactions and 5 genes.
The model file names no subsystems; reactions are grouped by the subsystem or pathway that their identifiers have in BiGG, VMH, KEGG or MetaCyc, so a group may be only a fragment of its pathway.

- D-Fructose 1-phosphate ⇌ Dihydroxyacetone phosphate + D-Glyceraldehyde in the cytosol. D Fructose 1 phosphate D glyceraldehyde 3 phosphate lyase (EC 4.1.2.13), encoded by WP_010099474.1.
- GTP + H+ + D-Mannose 1-phosphate → GDP-D-mannose + Diphosphate in the cytosol. Mannose 1 phosphate guanylyltransferase (EC 2.7.7.13), encoded by WP_010097589.1.
- Nicotinamide adenine dinucleotide + D-Sorbitol → D-Fructose + H+ + Nicotinamide adenine dinucleotide - reduced in the cytosol. D sorbitol dehydrogenase  D fructose producing (EC 1.1.1.15), encoded by WP_010094791.1 or WP_010097373.1 or WP_010097376.1.